# Photosynthesis > photophosphorylation > photosystem II > PS-II complex > oxygen-evolving center (OEC) extrinsic components

Organism: Musa acuminata
Source: MapMan bin assignment (PLAZA 5.0)

Photosynthesis > photophosphorylation > photosystem II > PS-II complex > oxygen-evolving center (OEC) extrinsic components > component OEC33/PsbO (1):
Ma08_g03860

Photosynthesis > photophosphorylation > photosystem II > PS-II complex > oxygen-evolving center (OEC) extrinsic components > component OEC23/PsbP (2):
Ma07_g08010, Ma09_g26690

Photosynthesis > photophosphorylation > photosystem II > PS-II complex > oxygen-evolving center (OEC) extrinsic components > component OEC16/PsbQ (2):
Ma04_g30440 Ma09_g25190

Identifier: 1.1.1.2.2
Parent bin: Photosynthesis > photophosphorylation > photosystem II > PS-II complex
Child terms with annotated genes: Photosynthesis > photophosphorylation > photosystem II > PS-II complex > oxygen-evolving center (OEC) extrinsic components > component OEC33/PsbO (1); Photosynthesis > photophosphorylation > photosystem II > PS-II complex > oxygen-evolving center (OEC) extrinsic components > component OEC23/PsbP (2); Photosynthesis > photophosphorylation > photosystem II > PS-II complex > oxygen-evolving center (OEC) extrinsic components > component OEC16/PsbQ (2)
